# Novobiocin biosynthesis - Streptomyces collinus
KEGG pathway sci00401
Organism: Streptomyces collinus (Prokaryotes > Bacteria > Actinomycetota > Streptomyces)
Genes are placed on KEGG's reference pathway by orthology. The organism may not use every step.
Only part of this genome's gene assignments is listed here.
Class: Metabolism > Biosynthesis of other secondary metabolites

Reactions:
  L-Tyrosine <=> 3-(4-Hydroxyphenyl)pyruvate. L-Tyrosine + 2-Oxoglutarate <=> 3-(4-Hydroxyphenyl)pyruvate + L-Glutamate (R00734, EC 2.6.1.1, 2.6.1.9). Catalysed by aspartate aminotransferase: B446_00945, B446_21945, B446_34345; histidinol-phosphate aminotransferase: B446_09665, B446_10770, B446_18890, B446_31415.
  Prephenate => 3-(4-Hydroxyphenyl)pyruvate. Prephenate + NAD+ <=> 3-(4-Hydroxyphenyl)pyruvate + CO2 + NADH + H+ (R01728, EC 1.3.1.12). Catalysed by prephenate dehydrogenase: B446_09130.
